sulfite oxidase deficiency pathway
Mus musculus, Rat Genome Database Pathway Ontology annotations

An autosomal recessive inherited condition resulting from alteration in sulfur metabolism. It exhibits severe neurological symptoms in the neonatal period and is possibly fatal.

Identifier: PW:0001647
Synonyms: isolated sulfite oxidase deficiency pathway; sulfocysteinuria pathway
Parent terms: is a inborn error of amino acid metabolism pathway
Evidence codes: ISO sequence orthology

Genes annotated directly: ISO from SMPDB (7):
- Sult1e1 (sulfotransferase family 1E, member 1)
- Chst11 (carbohydrate sulfotransferase 11)
- Sult1a1 (sulfotransferase family 1A, phenol-preferring, member 1)
- Suox (sulfite oxidase)
- Bpnt1 (3'(2'), 5'-bisphosphate nucleotidase 1)
- Papss2 (3'-phosphoadenosine 5'-phosphosulfate synthase 2)
- Sult2b1 (sulfotransferase family, cytosolic, 2B, member 1)
